One subsystem of EMBL GEMs Sulfurospirillum cavolei UCH003, a genome-scale metabolic model of Sulfurospirillum cavolei UCH003: 15 reactions and 13 genes.
The model file names no subsystems; reactions are grouped by the subsystem or pathway that their identifiers have in BiGG, VMH, KEGG or MetaCyc, so a group may be only a fragment of its pathway.

1. Acetolactate synthase, EC 2.2.1.6
   H+ + 2 Pyruvate -> (S)-2-Acetolactate + CO2  (cytosol)
   Genes: (WP_039674829.1 and WP_060825844.1) or (WP_060825037.1 and WP_060825993.1) or (WP_060825844.1 and WP_060825993.1)

2. Ketol-acid reductoisomerase (2,3-dihydroxy-3-methylbutanoate), EC 1.1.1.86
   (R)-2,3-Dihydroxy-3-methylbutanoate + NADP+ <-> (S)-2-Acetolactate + H+ + NADPH  (cytosol)
   Genes: WP_039675160.1

3. Dihydroxy-acid dehydratase (2,3-dihydroxy-3-methylbutanoate), EC 4.2.1.9
   (R)-2,3-Dihydroxy-3-methylbutanoate -> 3-Methyl-2-oxobutanoate + H2O  (cytosol)
   Genes: WP_060824932.1

4. 2-isopropylmalate synthase, EC 2.3.3.13
   3-Methyl-2-oxobutanoate + Acetyl-CoA + H2O -> 3-Carboxy-3-hydroxy-4-methylpentanoate + CoA + H+  (cytosol)
   Genes: WP_060825415.1 or WP_060826325.1

5. 2-isopropylmalate hydratase, EC 4.2.1.33
   2-Isopropylmaleate + H2O <-> 3-Carboxy-3-hydroxy-4-methylpentanoate  (cytosol)
   Genes: WP_060824964.1 and WP_060825619.1

6. Valine transaminase, EC 2.6.1.6
   2-Oxoglutarate + L-Valine <-> 3-Methyl-2-oxobutanoate + L-Glutamate  (cytosol)
   Genes: WP_060826789.1

7. Isoleucine transaminase, EC 2.6.1.42
   2-Oxoglutarate + L-Isoleucine <-> (S)-3-Methyl-2-oxopentanoate + L-Glutamate  (cytosol)
   Genes: WP_060826789.1

8. Leucine transaminase (irreversible), EC 2.6.1.67
   4-Methyl-2-oxopentanoate + L-Glutamate -> 2-Oxoglutarate + L-Leucine  (cytosol)
   Genes: WP_060826789.1

9. 3-isopropylmalate dehydrogenase, EC 1.1.1.85
   3-Carboxy-2-hydroxy-4-methylpentanoate + NAD+ -> 3-Carboxy-4-methyl-2-oxopentanoate + H+ + NADH  (cytosol)
   Genes: WP_060825620.1

10. 2-Oxo-4-methyl-3-carboxypentanoate decarboxylation, EC 1.1.1.85
   3-Carboxy-4-methyl-2-oxopentanoate + H+ -> 4-Methyl-2-oxopentanoate + CO2  (cytosol)
   Genes: WP_060825620.1 (can also be spontaneous)

11. 3-isopropylmalate dehydratase, EC 4.2.1.33
   3-Carboxy-2-hydroxy-4-methylpentanoate <-> 2-Isopropylmaleate + H2O  (cytosol)
   Genes: WP_060824964.1 and WP_060825619.1

12. L-threonine deaminase, EC 4.3.1.19
   L-Threonine -> 2-Oxobutanoate + Ammonium  (cytosol)
   Genes: WP_039674546.1

13. 2-aceto-2-hydroxybutanoate synthase, EC 2.2.1.6
   2-Oxobutanoate + H+ + Pyruvate -> (S)-2-Aceto-2-hydroxybutanoate + CO2  (cytosol)
   Genes: (WP_039674829.1 and WP_060825844.1) or (WP_060825037.1 and WP_060825993.1) or (WP_060825844.1 and WP_060825993.1)

14. Ketol-acid reductoisomerase (2-Acetolactate), EC 1.1.1.86
   (S)-2-Aceto-2-hydroxybutanoate + H+ + NADPH <-> (R)-2,3-Dihydroxy-3-methylpentanoate + NADP+  (cytosol)
   Genes: WP_039675160.1

15. Dihydroxy-acid dehydratase (2,3-dihydroxy-3-methylpentanoate), EC 4.2.1.9
   (R)-2,3-Dihydroxy-3-methylpentanoate -> (S)-3-Methyl-2-oxopentanoate + H2O  (cytosol)
   Genes: WP_060824932.1

Subsystem: Valine, leucine, and isoleucine metabolism